Pathway: Biosynthesis of unsaturated fatty acids - Caenibius sp. WL
KEGG pathway caen01040
Organism: Caenibius sp. WL (Prokaryotes > Bacteria > Alphaproteobacteria > Caenibius)
The steps and any description are KEGG's general ones. This genome's genes are matched to them by orthology.
Only part of this genome's gene assignments is listed here.
Class: Metabolism > Lipid metabolism

## Reactions
* Palmitoyl-CoA => Hexadecanoic acid. Palmitoyl-CoA + H2O <=> CoA + Hexadecanoic acid (R01274, EC 3.1.2.20). Catalysed by acyl-CoA thioesterase II: K5X80_07335.
